Organism: Setaria viridis
Source: MapMan bin assignment (PLAZA 5.0)

Acyl-CoA:diacylglycerol acyltransferase activities (5):
- LOC117835620 (diacylglycerol O-acyltransferase 2D)
- LOC117847212 (uncharacterized LOC117847212)
- LOC117849906 (diacylglycerol O-acyltransferase 1-1)
- LOC117852818 (diacylglycerol O-acyltransferase 2D)
- LOC117853245 (diacylglycerol O-acyltransferase 1-2)

Phospholipid:diacylglycerol acyltransferase activities (1):
LOC117843960

MapMan bin: Lipid metabolism > glycerolipid biosynthesis > triacylglycerol
Identifier: 5.2.3
Parent bin: Lipid metabolism > glycerolipid biosynthesis
Child terms with annotated genes: Lipid metabolism > glycerolipid biosynthesis > triacylglycerol > acyl-CoA:diacylglycerol acyltransferase activities (5); Lipid metabolism > glycerolipid biosynthesis > triacylglycerol > phospholipid:diacylglycerol acyltransferase activities (1)
